A KEGG organism pathway
Organism: Terrilactibacillus sp. S3-3 (Prokaryotes > Bacteria > Bacilli > Terrilactibacillus)
Derived from the reference map by orthology, which does not show that the pathway is active here.
Only part of this genome's gene assignments is listed here.

Reactions
- Agmatine => Putrescine. Agmatine + H2O <=> Putrescine + Urea (R01157, EC 3.5.3.11). Catalysed by agmatinase: speB (QS257_17960).
- N4-Acetylaminobutanal => 4-Acetamidobutanoate. N4-Acetylaminobutanal + NAD+ + H2O <=> 4-Acetamidobutanoate + NADH + H+ (R05050, EC 1.2.1.3). Catalysed by aldehyde dehydrogenase (NAD+): QS257_04110.
- L-Ornithine <=> L-Glutamate 5-semialdehyde. L-Ornithine + 2-Oxoglutarate <=> L-Glutamate 5-semialdehyde + L-Glutamate (R00667, EC 2.6.1.13). Catalysed by ornithine--oxo-acid transaminase: QS257_15265.
- 4-Guanidinobutanamide => 4-Guanidinobutanoate. 4-Guanidinobutanamide + H2O <=> 4-Guanidinobutanoate + Ammonia (R03180, EC 3.5.1.4). Catalysed by amidase: QS257_09925.
- 4-Aminobutyraldehyde => 4-Aminobutanoate. 4-Aminobutyraldehyde + NADP+ + H2O <=> 4-Aminobutanoate + NADPH + H+ (R01986, EC 1.2.1.3). Catalysed by aldehyde dehydrogenase (NAD+): QS257_04110.
- 4-Aminobutyraldehyde => 4-Aminobutanoate. 4-Aminobutyraldehyde + NAD+ + H2O <=> 4-Aminobutanoate + NADH + H+ (R02549, EC 1.2.1.3). Catalysed by aldehyde dehydrogenase (NAD+): QS257_04110.
- Putrescine => 4-Aminobutyraldehyde. Putrescine + 2-Oxoglutarate <=> 4-Aminobutyraldehyde + L-Glutamate (R01155, EC 2.6.1.82). Catalysed by putrescine aminotransferase: QS257_20750.
- N1-[(S)-3-amino-3-carboxypropyl]agmatine => N1-(3-Aminopropyl)agmatine. N1-[(S)-3-amino-3-carboxypropyl]agmatine <=> N1-(3-Aminopropyl)agmatine + CO2 (R13284, EC 4.1.1.127). Catalysed by carboxyaminopropylagmatine decarboxylase: nspC (QS257_21275).
- Creatinine => N-Methylhydantoin. Creatinine + H2O <=> N-Methylhydantoin + Ammonia (R02922, EC 3.5.4.21). Catalysed by cytosine/creatinine deaminase: QS257_04835.

Name of this pathway: Arginine and proline metabolism - Terrilactibacillus sp. S3-3
KEGG pathway tei00330
Class: Metabolism > Amino acid metabolism
